Mycolic acid biosynthesis in Nocardia gamkensis

Class: Lipid metabolism. Proteins placed by automatic annotation (unreviewed entries).

Member: enoyl-[acyl-carrier-protein] reductase (NADH) (EC 1.3.1.9). Genes: fabI (HGB38_00010, A0A7X6KYP9)
  a 2,3-saturated acyl-CoA + NAD(+) = a (2E)-enoyl-CoA + NADH + H(+) [RHEA:18177]
  a 2,3-saturated acyl-[ACP] + NAD(+) = a (2E)-enoyl-[ACP] + NADH + H(+) [RHEA:10240]
Other members. Genes: HGB38_11750 (A0A7X6L313), HGB38_13925 (A0A7X6L3R9), HGB38_20135 (A0A7X6L644), HGB38_28100 (A0A7X6L945), HGB38_06710 (A0A7X6R271), HGB38_25590 (A0A7X6R5H4)
